# Indole diterpene alkaloid biosynthesis - Aspergillus flavus
KEGG pathway afv00403
Organism: Aspergillus flavus (Eukaryotes > Fungi > Ascomycetes > Eurotiomycetes)
Derived from the reference map by orthology, which does not show that the pathway is active here.
Class: Metabolism > Biosynthesis of other secondary metabolites

Indole diterpene alkaloids are a group of meroterpenoids consisting of a partial diterpene structure with four isoprene units and an indole moiety. The common cyclic diterpene skeleton is derived from geranylgeranyl diphosphate (GGPP) and an indole moiety is derived from tryptophan or a tryptophan precursor. They are combined in the initial step of biosynthetic reactions that generate paspaline, the first stable and less modified form required for other forms. Most indole diterpene alkaloids have potent mammalian tremorgenic activities, such as ryegrass staggers in livestock, and some have anti-insect properties. This map shows examples of indole diterpene alkaloids isolated from filamentous fungi.

## Paspaline biosynthesis, geranylgeranyl-PP + indoleglycerol phosphate => paspaline (module M00661, complete in this genome)
1) Geranylgeranyl diphosphate + Indoleglycerol phosphate => 3-Geranylgeranylindole. Geranylgeranyl diphosphate + Indoleglycerol phosphate <=> 3-Geranylgeranylindole + D-Glyceraldehyde 3-phosphate + Diphosphate (R10349). Catalysed by geranylgeranyldiphosphate transferase: AFLA_009878.
2) 3-Geranylgeranylindole => 10,11-Epoxy-3-geranylgeranylindole. 3-Geranylgeranylindole + Oxygen + NADPH + H+ <=> 10,11-Epoxy-3-geranylgeranylindole + NADP+ + H2O (R10350, EC 1.14.13.-). Catalysed by FAD dependent monooxygenase: AFLA_009879.
3) 10,11-Epoxy-3-geranylgeranylindole <=> Emindole SB (R10352). Catalysed by paspaline synthase: AFLA_008140.
4) Emindole SB => 14,15-Epoxyemindole SB. Emindole SB + Oxygen + NADPH + H+ <=> 14,15-Epoxyemindole SB + NADP+ + H2O (R10351, EC 1.14.13.-). Catalysed by FAD dependent monooxygenase: AFLA_009879.
5) 14,15-Epoxyemindole SB <=> Paspaline (R10353). Catalysed by paspaline synthase: AFLA_008140.

## Further reactions
* Paspaline => Paspaline B. Paspaline + 2 NADPH + 2 H+ + 2 Oxygen <=> Paspaline B + 2 NADP+ + 3 H2O (R10371, EC 1.14.13.-). Catalysed by cytochrome P450 monooxygenase: AFLA_008141.
* Paspaline B => 12-Demethyl-11,12-dehydropaspaline. Paspaline B + NADPH + H+ + Oxygen <=> 12-Demethyl-11,12-dehydropaspaline + NADP+ + H2O + Formate (R10356, EC 1.14.13.-). Catalysed by cytochrome P450 monooxygenase: AFLA_008141.
* 12-Demethyl-11,12-dehydropaspaline => beta-PC-M6. 12-Demethyl-11,12-dehydropaspaline + Oxygen + NADPH + H+ <=> beta-PC-M6 + NADP+ + H2O (R10357, EC 1.14.13.-). Catalysed by cytochrome P450 monooxygenase: AFLA_008141.
* beta-PC-M6 => 13-Desoxypaxilline. beta-PC-M6 + Oxygen + NADPH + H+ <=> 13-Desoxypaxilline + NADP+ + 2 H2O (R10358, EC 1.14.13.-). Catalysed by cytochrome P450 monooxygenase: AFLA_008141.
* 13-Desoxypaxilline => Paxilline. 13-Desoxypaxilline + NADPH + H+ + Oxygen <=> Paxilline + NADP+ + H2O (R10359, EC 1.14.13.-). Catalysed by cytochrome P450 monooxygenase: AFLA_008139.
* 13-Desoxypaxilline => Paspalicine. 13-Desoxypaxilline + NADPH + Oxygen + H+ <=> Paspalicine + NADP+ + 2 H2O (R10361). Catalysed by cytochrome P450 monooxygenase: AFLA_008139.
* Paspalicine => Paspalinine. Paspalicine + Oxygen + NADPH + H+ <=> Paspalinine + NADP+ + H2O (R10362, EC 1.14.13.-). Catalysed by cytochrome P450 monooxygenase: AFLA_008139.
* Paspalinine => Aflatrem. Paspalinine + Dimethylallyl diphosphate <=> Aflatrem + Diphosphate (R10365, EC 2.5.1.-). Catalysed by dimethylallyldiphosphate transferase: AFLA_008138.

## Modules complete in this genome
* Paspaline biosynthesis, geranylgeranyl-PP + indoleglycerol phosphate => paspaline (M00661)
